A KEGG organism pathway
Organism: Mycobacterium seoulense (Prokaryotes > Bacteria > Actinomycetota > Mycobacterium)
Genes are placed on KEGG's reference pathway by orthology. The organism may not use every step.

Reaction sequence 1
1) 3-Phospho-D-glycerate => 3-Phosphonooxypyruvate. 3-Phospho-D-glycerate + NAD+ <=> 3-Phosphonooxypyruvate + NADH + H+ (R01513, EC 1.1.1.95). Catalysed by D-3-phosphoglycerate dehydrogenase / 2-oxoglutarate reductase: serA_1 (MSEO_03890), serA2 (MSEO_48800).
2) 3-Phosphonooxypyruvate => O-Phospho-L-serine. O-Phospho-L-serine + 2-Oxoglutarate <=> 3-Phosphonooxypyruvate + L-Glutamate (R04173, EC 2.6.1.52). Catalysed by phosphoserine aminotransferase: serC (MSEO_30860).
3) O-Phospho-L-serine => L-Serine. O-Phospho-L-serine + H2O <=> L-Serine + Orthophosphate (R00582, EC 3.1.3.3). Catalysed by phosphoserine phosphatase: serB2 (MSEO_03240).

Reaction sequence 2
1) 5-Amino-6-(1-D-ribitylamino)uracil => 5-Amino-5-(4-hydroxybenzyl)-6-(D-ribitylimino)-5,6-dihydrouracil. 5-Amino-6-(1-D-ribitylamino)uracil + L-Tyrosine + S-Adenosyl-L-methionine <=> 5-Amino-5-(4-hydroxybenzyl)-6-(D-ribitylimino)-5,6-dihydrouracil + Iminoglycine + L-Methionine + 5'-Deoxyadenosine (R12161, EC 2.5.1.147). Catalysed by FO synthase: fbiC (MSEO_26110).
2) 5-Amino-5-(4-hydroxybenzyl)-6-(D-ribitylimino)-5,6-dihydrouracil => 7,8-Didemethyl-8-hydroxy-5-deazariboflavin. 5-Amino-5-(4-hydroxybenzyl)-6-(D-ribitylimino)-5,6-dihydrouracil + S-Adenosyl-L-methionine <=> 7,8-Didemethyl-8-hydroxy-5-deazariboflavin + Ammonia + L-Methionine + 5'-Deoxyadenosine (R12162, EC 4.3.1.32). Catalysed by FO synthase: fbiC.
3) New starting compound: (2S)-2-Phospholactate => (2S)-Lactyl-2-diphospho-5'-guanosine. (2S)-2-Phospholactate + GTP <=> (2S)-Lactyl-2-diphospho-5'-guanosine + Diphosphate (R09397, EC 2.7.7.68). Catalysed by 2-phospho-L-lactate/phosphoenolpyruvate guanylyltransferase: cofC (MSEO_04010).
4) (2S)-Lactyl-2-diphospho-5'-guanosine + 7,8-Didemethyl-8-hydroxy-5-deazariboflavin => Coenzyme F420-0. 7,8-Didemethyl-8-hydroxy-5-deazariboflavin + (2S)-Lactyl-2-diphospho-5'-guanosine <=> Coenzyme F420-0 + GMP (R09398, EC 2.7.8.28). Catalysed by LPPG:FO 2-phospho-L-lactate transferase: cofD (MSEO_51130).
5) Coenzyme F420-0 => Coenzyme F420-1. Coenzyme F420-0 + GTP + L-Glutamate <=> Coenzyme F420-1 + GDP + Orthophosphate (R09399, EC 6.3.2.31). Catalysed by dehydro coenzyme F420 reductase / coenzyme F420-0:L-glutamate ligase / coenzyme F420-1:gamma-L-glutamate ligase: fbiB (MSEO_51120).
6) Coenzyme F420-1 => Coenzyme F420. Coenzyme F420-1 + GTP + L-Glutamate <=> Coenzyme F420 + GDP + Orthophosphate (R09400, EC 6.3.2.34). Catalysed by dehydro coenzyme F420 reductase / coenzyme F420-0:L-glutamate ligase / coenzyme F420-1:gamma-L-glutamate ligase: fbiB.

Reaction sequence 3 (genes listed for only part of it)
1) D-Ribulose 5-phosphate + Formaldehyde => D-arabino-Hex-3-ulose 6-phosphate. Reaction R05338. No gene is listed for this step.
2) D-arabino-Hex-3-ulose 6-phosphate => D-Fructose 6-phosphate. Reaction R05339. No gene is listed for this step.
3) D-Fructose 6-phosphate => D-Fructose 1,6-bisphosphate. ATP + D-Fructose 6-phosphate <=> ADP + D-Fructose 1,6-bisphosphate (R00756, EC 2.7.1.11). Catalysed by 6-phosphofructokinase 2: pfkB (MSEO_01050); ATP-dependent phosphofructokinase / diphosphate-dependent phosphofructokinase: pfkA (MSEO_03790).
4) D-Fructose 1,6-bisphosphate <=> D-Glyceraldehyde 3-phosphate. D-Fructose 1,6-bisphosphate <=> Glycerone phosphate + D-Glyceraldehyde 3-phosphate (R01068, EC 4.1.2.13). Catalysed by fructose-bisphosphate aldolase, class I: MSEO_40510; fructose-bisphosphate aldolase, class II: fba (MSEO_45010).

Further reactions
* Glycine => L-Serine. 5,10-Methylenetetrahydrofolate + Glycine + H2O <=> Tetrahydrofolate + L-Serine (R00945, EC 2.1.2.1). Catalysed by glycine hydroxymethyltransferase: glyA1 (MSEO_27120).
* 2-Phospho-D-glycerate <=> Phosphoenolpyruvate. 2-Phospho-D-glycerate <=> Phosphoenolpyruvate + H2O (R00658, EC 4.2.1.11). Catalysed by enolase 1/2/3: eno (MSEO_27780).
* Phosphoenolpyruvate => Oxaloacetate. Orthophosphate + Oxaloacetate <=> H2O + Phosphoenolpyruvate + CO2 (R00345, EC 4.1.1.31). Catalysed by phosphoenolpyruvate carboxylase: ppc (MSEO_08940).
* Oxaloacetate => (S)-Malate. (S)-Malate + NAD+ <=> Oxaloacetate + NADH + H+ (R00342, EC 1.1.1.37). Catalysed by malate dehydrogenase: mdh (MSEO_25390).
* 5,10-Methylenetetrahydromethanopterin => 5-Methyl-5,6,7,8-tetrahydromethanopterin. 5,10-Methylenetetrahydromethanopterin + Reduced coenzyme F420 <=> 5-Methyl-5,6,7,8-tetrahydromethanopterin + Coenzyme F420 (R04464, EC 1.5.98.2). Catalysed by 5,10-methylenetetrahydromethanopterin reductase: MSEO_32410.
* Acetate <=> Acetyl phosphate. ATP + Acetate <=> ADP + Acetyl phosphate (R00315, EC 2.7.2.1). Catalysed by acetate kinase: ackA (MSEO_45230).
* Acetyl phosphate <=> Acetyl-CoA. Acetyl-CoA + Orthophosphate <=> CoA + Acetyl phosphate (R00230, EC 2.3.1.8). Catalysed by phosphate acetyltransferase: pta (MSEO_45220).
* Acetate <=> Acetyl-CoA. ATP + Acetate + CoA <=> AMP + Diphosphate + Acetyl-CoA (R00235, EC 6.2.1.1). Catalysed by acetyl-CoA synthetase: acsA_1 (MSEO_01000), acsA_2 (MSEO_35630).
* (2R)-O-Phospho-3-sulfolactate => (2R)-3-Sulfolactate. (2R)-O-Phospho-3-sulfolactate + H2O <=> (2R)-3-Sulfolactate + Orthophosphate (R05789, EC 3.1.3.71). Catalysed by 2-phosphosulfolactate phosphatase: MSEO_31530.
* (2R)-3-Sulfolactate => 3-Sulfopyruvate. (2R)-3-Sulfolactate + NAD+ <=> 3-Sulfopyruvate + NADH + H+ (R07136, EC 1.1.1.37). Catalysed by malate dehydrogenase: mdh.
* D-Fructose 1,6-bisphosphate => D-Fructose 6-phosphate. D-Fructose 1,6-bisphosphate + H2O <=> D-Fructose 6-phosphate + Orthophosphate (R00762, EC 3.1.3.11). Catalysed by fructose-1,6-bisphosphatase II: glpX (MSEO_27050).
* L-Serine => 5,10-Methylenetetrahydromethanopterin. L-Serine + 5,6,7,8-Tetrahydromethanopterin <=> 5,10-Methylenetetrahydromethanopterin + Glycine + H2O (R09099, EC 2.1.2.1). Catalysed by glycine hydroxymethyltransferase: glyA1.
* 2-Phospho-D-glycerate <=> 3-Phospho-D-glycerate (R01518, EC 5.4.2.11). Catalysed by 2,3-bisphosphoglycerate-dependent phosphoglycerate mutase: gpmA (MSEO_46230).
* Phosphoenolpyruvate => Enolpyruvoyl-2-diphospho-5'-guanosine. Phosphoenolpyruvate + GTP <=> Enolpyruvoyl-2-diphospho-5'-guanosine + Diphosphate (R12646, EC 2.7.7.105). Catalysed by 2-phospho-L-lactate/phosphoenolpyruvate guanylyltransferase: cofC.
* Enolpyruvoyl-2-diphospho-5'-guanosine + 7,8-Didemethyl-8-hydroxy-5-deazariboflavin => Dehydro coenzyme F420-0. Enolpyruvoyl-2-diphospho-5'-guanosine + 7,8-Didemethyl-8-hydroxy-5-deazariboflavin <=> GMP + Dehydro coenzyme F420-0 (R12648, EC 2.7.8.28). Catalysed by LPPG:FO 2-phospho-L-lactate transferase: cofD.
* Dehydro coenzyme F420-0 => Coenzyme F420-0. Coenzyme F420-0 + FMN <=> Dehydro coenzyme F420-0 + Reduced FMN (R12720, EC 1.3.8.17). Catalysed by dehydro coenzyme F420 reductase / coenzyme F420-0:L-glutamate ligase / coenzyme F420-1:gamma-L-glutamate ligase: fbiB.
* Formate => CO2. Formate + NAD+ <=> H+ + CO2 + NADH (R00519, EC 1.17.1.9). Catalysed by formate dehydrogenase major subunit: MSEO_36020, MSEO_36030; formate dehydrogenase iron-sulfur subunit: MSEO_36010.
* Pyruvate => Phosphoenolpyruvate. ATP + Pyruvate + H2O <=> AMP + Phosphoenolpyruvate + Orthophosphate (R00199, EC 2.7.9.2). Catalysed by pyruvate, water dikinase: ppsA (MSEO_01200).
* S-(Hydroxymethyl)glutathione => S-Formylglutathione. S-(Hydroxymethyl)glutathione + NAD+ <=> S-Formylglutathione + NADH + H+ (R06983, EC 1.1.1.284). Catalysed by S-(hydroxymethyl)glutathione dehydrogenase / alcohol dehydrogenase: adhB (MSEO_33480).

This pathway is Methane metabolism - Mycobacterium seoulense.
KEGG pathway mseo00680
Class: Metabolism > Energy metabolism

Methane is metabolized principally by methanotrophs and methanogens in the global carbon cycle. Methanotrophs consume methane as the only source of carbon, while methanogens produce methane as a metabolic byproduct. Methylotrophs, which are microorganisms that can obtain energy for growth by oxidizing one-carbon compounds, such as methanol and methane, are situated between methanotrophs and methanogens. Methanogens can obtain energy for growth by converting a limited number of substrates to methane under anaerobic conditions. Three types of methanogenic pathways are known: CO2 to methane, methanol to methane, and acetate to methane. Methanogens use 2-mercaptoethanesulfonate (CoM; coenzyme M) as the terminal methyl carrier in methanogenesis and have four enzymes for CoM biosynthesis. Coenzyme B-Coenzyme M heterodisulfide reductase (Hdr), requiring for the final reaction steps of methanogenic pathway, is divided into two types: cytoplasmic HdrABC in most methanogens and membrane-bound HdrED in Methanosarcina species. In methanotrophs and methyltrophs methane is oxidized to form formaldehyde, which is at the diverging point for further oxidation to CO2 for energy source and assimilation for biosynthesis. There are three pathways that convert formaldehyde to C2 or C3 compounds: serine pathway, ribulose monophosphate pathway, and xylulose monophosphate pathway. The first two pathways are found in prokaryotes and the third is found in yeast. As a special case of methylotrophs, various amines can be used as carbon sources in trimethylamine metabolism.

Modules complete in this genome
* Serine biosynthesis, glycerate-3P => serine (M00020)
